Sulfur metabolism in Sphingobium yanoikuyae ATCC 51230
Subsystem of EMBL GEMs Sphingobium yanoikuyae ATCC 51230, a genome-scale metabolic model of Sphingobium yanoikuyae ATCC 51230. It holds 4 reactions and 5 genes.
The model file names no subsystems; reactions are grouped by the subsystem or pathway that their identifiers have in BiGG, VMH, KEGG or MetaCyc, so a group may be only a fragment of its pathway.

reaction | equation | compartment | EC | gene rule | PMID
APSR: Adenosine 5'-phosphosulfate reductase; | Adenosine 5'-phosphosulfate + Reduced thioredoxin -> AMP + 2 H+ + Sulfite + Oxidized thioredoxin | cytosol | 1.8.4.10 | WP_004212222.1 | -
SULRi: Sulfite reductase (NADPH2) | 5 H+ + 3 NADPH + Sulfite -> 3 H2O + Hydrogen sulfide + 3 NADP+ | cytosol | 1.8.1.2 | WP_004210498.1 and WP_004212224.1 | -
FDMOtau: FMNH2 dependent monooxygenase | Reduced FMN + O2 + Taurine -> Aminoacetaldehyde + FMN + H+ + H2O + Sulfite | cytosol | - | WP_004207516.1 | -
ALDD31: Aminoacetaldehyde oxidation | Aminoacetaldehyde + H2O + NAD+ -> Glycine + 2 H+ + NADH | cytosol | - | WP_037491722.1 | -

Genes: WP_037491722.1, WP_004212222.1, WP_004207516.1, WP_004210498.1, WP_004212224.1